Organism: Oropetium thomaeum
Source: MapMan bin assignment (PLAZA 5.0)

Genes assigned to this bin (4):
Ot_Chr1_gn30565, Ot_Chr1_gn30566, Ot_Chr2_g23453, Ot_Chr3_gn34055

MapMan bin: Solute transport > carrier-mediated transport > IT superfamily > phosphate transporter (PHO)
Identifier: 24.2.7.4
Parent bin: Solute transport > carrier-mediated transport > IT superfamily
